# TNF signaling pathway - Myotis myotis (greater mouse-eared bat)
KEGG pathway mmyo04668
Organism: Myotis myotis (greater mouse-eared bat) (Eukaryotes > Animals > Mammals > Chiroptera)
Genes are placed on KEGG's reference pathway by orthology. The organism may not use every step.
Class: Environmental Information Processing > Signal transduction

[Interactions and regulation (reference wiring, genes placed by orthology)]
118679652 [TNF] activates TNFRSF1A.
TNFRSF1A activates TRADD.
TNFRSF1A dissociates from BAG4.
TRAF2/TRAF5 activates MAP3K7, MAP3K14 and BIRC2/118664472 [BIRC2_3]/118677457 [BIRC2_3].
BIRC2/118664472 [BIRC2_3]/118677457 [BIRC2_3] ubiquitinates RIPK1.
RIPK1 activates IKBKG.
MAP3K7 phosphorylates MAP2K4/MAP2K7, MAP2K6/118662418 [MAP2K3] and IKBKB.
MAP2K6/118662418 [MAP2K3] phosphorylates MAPK11/MAPK13/MAPK14.
MAPK11/MAPK13/MAPK14 activates CEBPB.
MAPK11/MAPK13/MAPK14 acts indirectly on RPS6KA5/RPS6KA4.
RPS6KA5/RPS6KA4 activates CREB1 group (CREB1, CREB3L3, CREB3L1, CREB3L2, CREB3, CREB3L4, ATF2, ATF4, CREB5, ATF6B, 118666845 [ATF4]).
MAP2K4/MAP2K7 phosphorylates MAPK9 group (MAPK9, MAPK10, MAPK8, 118652068 [JNK]).
MAPK9 group acts indirectly on JUN/FOS.
MAPK9 group activates ITCH by phosphorylation.
ITCH inhibits CFLAR.
CFLAR inhibits CASP8/CASP10.
CASP8/CASP10 activates CASP7 and CASP3.
IKBKB phosphorylates NFKBIA.
NFKBIA dissociates from RELA/NFKB1.
RELA/NFKB1 induces expression of CFLAR.
MAP3K14 phosphorylates CHUK.
MAP3K5 activates MAP2K4/MAP2K7.
MAP3K8 activates MAP2K4/MAP2K7.
MAP3K8 phosphorylates MAP2K1.
MAP2K1 phosphorylates MAPK3/MAPK1.
MAPK3/MAPK1 acts indirectly on RPS6KA5/RPS6KA4.
RIPK1 binds 118663992 [RIPK3]/118678603 [RIPK3].
118663992 [RIPK3]/118678603 [RIPK3] phosphorylates MLKL.
MLKL activates PGAM5.
RIPK1 activates FADD by phosphorylation.
FADD activates CASP8/CASP10.
PGAM5 activates DNM1L by dephosphorylation.
118679652 [TNF] activates TNFRSF1B.
TNFRSF1B activates TRAF2 and DAB2IP.
TNFRSF1B indirectly activates IRF1.
TRAF2 activates PIK3CB group (PIK3CB, PIK3CA, PIK3CD, PIK3R1, PIK3R2, 118675217 [PIK3R1_2_3]), MAP3K14 and BIRC2/118664472 [BIRC2_3]/118677457 [BIRC2_3].
MAP3K14 phosphorylates IKBKG/IKBKB/CHUK.
IKBKG/IKBKB/CHUK phosphorylates NFKBIA.
PIK3CB group acts indirectly on AKT1/AKT2/AKT3 (phosphorylation).
BIRC2/118664472 [BIRC2_3]/118677457 [BIRC2_3] activates RIPK1.
RIPK1 activates 118662418 [MAP2K3].
118662418 [MAP2K3] phosphorylates MAPK11/MAPK13/MAPK14.
DAB2IP acts indirectly on MAPK9 group.
MAPK9 group phosphorylates JUN.
IRF1 induces expression of IFNB1.

[Genes]
PIK3CB (118668125): phosphatidylinositol 4,5-bisphosphate 3-kinase catalytic subunit beta isoform isoform X1 [K00922; EC 2.7.1.153]
PIK3CA (118675045): phosphatidylinositol 4,5-bisphosphate 3-kinase catalytic subunit alpha isoform isoform X1 [K00922; EC 2.7.1.153]
PIK3CD (118677590): phosphatidylinositol 4,5-bisphosphate 3-kinase catalytic subunit delta isoform isoform X1 [K00922; EC 2.7.1.153]
118664459: stromelysin-1-like isoform X1 [K01394; EC 3.4.24.17]
MMP9 (118663534): matrix metalloproteinase-9 [K01403; EC 3.4.24.35]
CASP3 (118650210): caspase-3 isoform X1 [K02187; EC 3.4.22.56]
FADD (118665178): FAS-associated death domain protein [K02373]
NFKB1 (118671867): nuclear factor NF-kappa-B p105 subunit isoform X1 [K02580]
PIK3R1 (118656203): phosphatidylinositol 3-kinase regulatory subunit alpha isoform X1 [K02649]
PIK3R2 (118657573): phosphatidylinositol 3-kinase regulatory subunit beta isoform X1 [K02649]
118675217: phosphatidylinositol 3-kinase regulatory subunit gamma isoform X1 [K02649]
RIPK1 (118675368): receptor-interacting serine/threonine-protein kinase 1 [K02861; EC 2.7.11.1]
118679652: tumor necrosis factor superfamily, member 2 [K03156]
TNFRSF1A (118649937): tumor necrosis factor receptor superfamily member 1A [K03158]
TRADD (118674287): tumor necrosis factor receptor type 1-associated DEATH domain protein isoform X1 [K03171]
TRAF1 (118667115): TNF receptor-associated factor 1 isoform X1 [K03172]
TRAF2 (118655263): TNF receptor-associated factor 2 isoform X1 [K03173; EC 2.3.2.27]
TRAF3 (118655021): TNF receptor-associated factor 3 isoform X1 [K03174]
MAP2K1 (118654213): dual specificity mitogen-activated protein kinase kinase 1 isoform X1 [K04368; EC 2.7.12.2]
MAPK3 (118656605): mitogen-activated protein kinase 3 [K04371; EC 2.7.11.24]
MAPK1 (118678650): mitogen-activated protein kinase 1 isoform X1 [K04371; EC 2.7.11.24]
ATF4 (118649462): cyclic AMP-dependent transcription factor ATF-4 [K04374]
118666845: cyclic AMP-dependent transcription factor ATF-4-like [K04374]
FOS (118658230): proto-oncogene c-Fos [K04379]
FAS (118669989): tumor necrosis factor receptor superfamily member 6 isoform X1 [K04390]
CASP7 (118669734): caspase-7 isoform X1 [K04397; EC 3.4.22.60]
CASP8 (118661495): caspase-8 isoform X1 [K04398; EC 3.4.22.61]
CASP10 (118661389): caspase-10 [K04400; EC 3.4.22.63]
TAB1 (118650066): TGF-beta-activated kinase 1 and MAP3K7-binding protein 1 isoform X1 [K04403]
TAB2 (118659738): TGF-beta-activated kinase 1 and MAP3K7-binding protein 2 isoform X1 [K04404]
MAP3K8 (118677055): mitogen-activated protein kinase kinase kinase 8 isoform X1 [K04415; EC 2.7.11.25]
MAP3K5 (118659758): mitogen-activated protein kinase kinase kinase 5 isoform X1 [K04426; EC 2.7.11.25]
MAP3K7 (118659996): mitogen-activated protein kinase kinase kinase 7 isoform X1 [K04427; EC 2.7.11.25]
MAP2K4 (118672164): dual specificity mitogen-activated protein kinase kinase 4 isoform X1 [K04430; EC 2.7.12.2]
MAP2K7 (118659182): dual specificity mitogen-activated protein kinase kinase 7 isoform X1 [K04431; EC 2.7.12.2]
118662418: dual specificity mitogen-activated protein kinase kinase 3-like [K04432; EC 2.7.12.2]
MAP2K6 (118672023): dual specificity mitogen-activated protein kinase kinase 6 isoform X1 [K04433; EC 2.7.12.2]
118652068: mitogen-activated protein kinase 9-like [K04440; EC 2.7.11.24]
MAPK9 (118657754): mitogen-activated protein kinase 9 isoform X1 [K04440; EC 2.7.11.24]
MAPK10 (118670993): mitogen-activated protein kinase 10 isoform X1 [K04440; EC 2.7.11.24]
MAPK8 (118679322): mitogen-activated protein kinase 8 isoform X1 [K04440; EC 2.7.11.24]
MAPK11 (118657384): mitogen-activated protein kinase 11 isoform X1 [K04441; EC 2.7.11.24]
MAPK13 (118660246): mitogen-activated protein kinase 13 [K04441; EC 2.7.11.24]
MAPK14 (118660247): mitogen-activated protein kinase 14 isoform X1 [K04441; EC 2.7.11.24]
RPS6KA5 (118659250): ribosomal protein S6 kinase alpha-5 isoform X1 [K04445; EC 2.7.11.1]
JUN (118676104): transcription factor AP-1 [K04448]
ATF2 (118661230): cyclic AMP-dependent transcription factor ATF-2 isoform X1 [K04450]
AKT1 (118655031): RAC-alpha serine/threonine-protein kinase isoform X1 [K04456; EC 2.7.11.1]
AKT2 (118674834): RAC-beta serine/threonine-protein kinase [K04456; EC 2.7.11.1]
AKT3 (118678909): RAC-gamma serine/threonine-protein kinase isoform X1 [K04456; EC 2.7.11.1]
MAP3K14 (118671685): mitogen-activated protein kinase kinase kinase 14 isoform X1 [K04466; EC 2.7.11.25]
CHUK (118669852): inhibitor of nuclear factor kappa-B kinase subunit alpha isoform X1 [K04467; EC 2.7.11.10]
IL1B (118657544): interleukin-1 beta [K04519]
SOCS3 (118671119): suppressor of cytokine signaling 3 [K04696]
CFLAR (118661639): CASP8 and FADD-like apoptosis regulator isoform X1 [K04724]
XIAP (118653756): E3 ubiquitin-protein ligase XIAP [K04725; EC 2.3.2.27]
NFKBIA (118677878): NF-kappa-B inhibitor alpha [K04734]
RELA (118665292): transcription factor p65 [K04735]
TNFRSF1B (118676259): tumor necrosis factor receptor superfamily member 1B isoform X1 [K05141]
IL18R1 (118679076): interleukin-18 receptor 1 isoform X1 [K05173]
IL6 (118666134): interleukin-6 [K05405]
IFNB1 (118666805): interferon beta [K05415]
LIF (118678306): leukemia inhibitory factor [K05419]
CSF2 (118658639): granulocyte-macrophage colony-stimulating factor [K05427]
IL15 (118658401): interleukin-15 isoform X1 [K05433]
VEGFC (118651245): vascular endothelial growth factor C [K05449]
VEGFD (118654158): vascular endothelial growth factor D isoform X1 [K05449]
CSF1 (118672850): macrophage colony-stimulating factor 1 isoform X1 [K05453]
118669814: growth-regulated protein homolog gamma-like [K05505]
118669825: growth-regulated protein homolog gamma-like [K05505]
118669830: growth-regulated protein homolog gamma-like [K05505]
CX3CL1 (118674781): C-X3-C motif chemokine 1 [K05508]
ITCH (118663358): E3 ubiquitin-protein ligase Itchy homolog isoform X1 [K05632; EC 2.3.2.26]
CREB1 (118661646): cyclic AMP-responsive element-binding protein 1 isoform X1 [K05870]
JAG1 (118663641): protein jagged-1 isoform X1 [K06052]
ADAM17 (118669297): disintegrin and metalloproteinase domain-containing protein 17 isoform X1 [K06059; EC 3.4.24.86]
ICAM1 (118658133): intercellular adhesion molecule 1 isoform X1 [K06490]
SELE (118673333): E-selectin isoform X1 [K06494]
VCAM1 (118673373): vascular cell adhesion protein 1 isoform X1 [K06527]
IKBKB (118650776): inhibitor of nuclear factor kappa-B kinase subunit beta isoform X1 [K07209; EC 2.7.11.10]
IKBKG (118653690): NF-kappa-B essential modulator isoform X1 [K07210]
MMP14 (118679356): matrix metalloproteinase-14 [K07763; EC 3.4.24.80]
CYLD (118674088): ubiquitin carboxyl-terminal hydrolase CYLD isoform X1 [K08601; EC 3.4.19.12]
118663992: LOW QUALITY PROTEIN: receptor-interacting serine/threonine-protein kinase 3-like [K08847; EC 2.7.11.1]
118678603: receptor-interacting serine/threonine-protein kinase 3-like isoform X1 [K08847; EC 2.7.11.1]
MLKL (118674555): mixed lineage kinase domain-like protein isoform X1 [K08849; EC 2.7.11.1]
JUNB (118652599): transcription factor jun-B [K09028]
CREB5 (118666077): cyclic AMP-responsive element-binding protein 5 isoform X1 [K09047]
CREB3L3 (118658839): cyclic AMP-responsive element-binding protein 3-like protein 3 isoform X1 [K09048]
CREB3L1 (118665089): cyclic AMP-responsive element-binding protein 3-like protein 1 [K09048]
CREB3L2 (118666355): cyclic AMP-responsive element-binding protein 3-like protein 2 [K09048]
CREB3 (118667339): cyclic AMP-responsive element-binding protein 3 isoform X1 [K09048]
CREB3L4 (118673054): cyclic AMP-responsive element-binding protein 3-like protein 4 [K09048]
ATF6B (118679616): cyclic AMP-dependent transcription factor ATF-6 beta [K09049]
BCL3 (118674506): B-cell lymphoma 3 protein [K09258]
IRF1 (118658441): interferon regulatory factor 1 isoform X1 [K09444]
BAG4 (118649915): BAG family molecular chaperone regulator 4 isoform X1 [K09558]
TRAF5 (118672932): TNF receptor-associated factor 5 isoform X1 [K09849]
CEBPB (118663078): CCAAT/enhancer-binding protein beta [K10048]
NOD2 (118674383): nucleotide-binding oligomerization domain-containing protein 2 [K10165]
TNFAIP3 (118659998): tumor necrosis factor alpha-induced protein 3 [K11859; EC 3.4.19.12]
PTGS2 (118673371): prostaglandin G/H synthase 2 [K11987; EC 1.14.99.1]
CCL5 (118671844): C-C motif chemokine 5 [K12499]
CXCL10 (118670106): C-X-C motif chemokine 10 [K12671]
TAB3 (118653678): TGF-beta-activated kinase 1 and MAP3K7-binding protein 3 isoform X1 [K12793]
118672334: C-C motif chemokine 2-like [K14624]
CCL20 (118662024): C-C motif chemokine 20 [K14625]
PGAM5 (118653028): serine/threonine-protein phosphatase PGAM5, mitochondrial isoform X1 [K15637; EC 3.1.3.16]
BIRC2 (118664470): baculoviral IAP repeat-containing protein 2 isoform X1 [K16060]
118664472: baculoviral IAP repeat-containing protein 3-like [K16060]
118677457: LOW QUALITY PROTEIN: baculoviral IAP repeat-containing protein 2-like [K16060]
EDN1 (118677109): endothelin-1 isoform X1 [K16366]
RPS6KA4 (118665355): ribosomal protein S6 kinase alpha-4 isoform X1 [K16510; EC 2.7.11.1]
DNM1L (118651838): dynamin-1-like protein isoform X1 [K17065; EC 3.6.5.5]
DAB2IP (118667129): disabled homolog 2-interacting protein [K19901]
FRMD8 (118665313): FERM domain-containing protein 8 [K23972]
